EMBL GEMs Ensifer adhaerens Casida A: Inorganic Ion Transport and Metabolism
Organism: Ensifer adhaerens Casida A
46 reactions and 37 genes.
The model file names no subsystems; reactions are grouped by the subsystem or pathway that their identifiers have in BiGG, VMH, KEGG or MetaCyc, so a group may be only a fragment of its pathway.

1. Calcium (Ca+2) transport out via proton antiport (periplasm) (CA2t3pp)
   Calcium [cytosol] + H+ [periplasm] → H+ [cytosol] + Calcium [periplasm]
   Genes: cax [WP_034792668_1] or FA04_RS00800 [WP_034797145_1]

2. Chloride transport out via proton antiport (2:1) (periplasm) (CLt3_2pp)
   H+ [cytosol] + 2 Chloride [periplasm] → 2 Chloride [cytosol] + H+ [periplasm]

3. Cuprous Oxidase (Cu+1) (CU1Opp), EC 1.16.3
   4 Cu+ + 4 H+ + O2 → 4 Cu2+ + 2 H2O  (periplasm)
   Genes: FA04_RS04615 [WP_034803803_1]

4. Copper (Cu+2) ABC transporter (periplasm) (CU2abcpp), EC 3.6.3.4
   ATP [cytosol] + Cu2+ [cytosol] + H2O [cytosol] → ADP [cytosol] + H+ [cytosol] + Phosphate [cytosol] + Cu2+ [periplasm]
   Genes: FA04_RS08605 [WP_034788401_1] or FA04_RS18150 [WP_034805129_1]

5. FMNH2-dependent monooxygenase (FDMO), EC 1.14.14.5
   Reduced FMN + Isethionic acid + O2 → FMN + Glycolaldehyde + H+ + H2O + Sulfite  (cytosol)
   Genes: ssuD [WP_034801983_1]

6. FMNH2-dependent monooxygenase (methanesulfonate) (FDMO2), EC 1.14.14.5
   Reduced FMN + Methanesulfonate + O2 → Formaldehyde + FMN + H+ + H2O + Sulfite  (cytosol)
   Genes: ssuD [WP_034801983_1]

7. FMNH2-dependent monooxygenase (ethanesulfonate) (FDMO3)
   Ethanesulfonate + Reduced FMN + O2 → Acetaldehyde + FMN + H+ + H2O + Sulfite  (cytosol)
   Genes: ssuD [WP_034801983_1]

8. FMNH2-dependent monooxygenase (butanesulfonate) (FDMO4), EC 1.14.14.5
   Butanesulfonate + Reduced FMN + O2 → Butanal + FMN + H+ + H2O + Sulfite  (cytosol)
   Genes: ssuD [WP_034801983_1]

9. FMNH2-dependent monooxygenase (sulfoacetate) (FDMO6)
   Reduced FMN + O2 + Sulfoacetate → FMN + Glyoxylate + H+ + H2O + Sulfite  (cytosol)
   Genes: ssuD [WP_034801983_1]

10. Fe-enterobactin transport via ABC system (periplasm) (FEENTERabcpp), EC 3.6.3.34
   ATP [cytosol] + H2O [cytosol] + Fe-enterobactin [periplasm] → ADP [cytosol] + Fe-enterobactin [cytosol] + H+ [cytosol] + Phosphate [cytosol]

11. Fe-enterobactin reduction (Fe(III)-unloading) (FEENTERR1)
   FADH2 + 2 Fe-enterobactin → 2 Enterochelin + FAD + 2 Fe2+ + 2 H+  (cytosol)

12. Glycosyl transferase (ENTERGLCT1)
   Enterochelin + UDPglucose → H+ + UDP + Enterobactin monoglycosylated  (cytosol)

13. Glycosyl transferase (ENTERGLCT2)
   UDPglucose + Enterobactin monoglycosylated → H+ + UDP + Salmochelin-S4  (cytosol)

14. Iron (Fe+2) transport out via proton antiport (periplasm) (FE2t3pp)
   Fe2+ [cytosol] + H+ [periplasm] → H+ [cytosol] + Fe2+ [periplasm]
   Genes: WP_034788872.1

15. Iron (II) transport via ABC system (periplasm) (FE2abcpp)
   ATP [cytosol] + H2O [cytosol] + Fe2+ [periplasm] → ADP [cytosol] + Fe2+ [cytosol] + H+ [cytosol] + Phosphate [cytosol]
   Genes: FA04_RS16555 [WP_034802538_1] or obgE [WP_034802658_1]

16. Ferroxidase (FEROpp), EC 1.16.3.1
   4 Fe2+ + 4 H+ + O2 → 4 Fe3+ + 2 H2O  (periplasm)
   Genes: FA04_RS04615 [WP_034803803_1]

17. Iron (III) transport via ABC system (periplasm to cytoplasm) (FE3abcpp), EC 3.6.3.30
   ATP [cytosol] + H2O [cytosol] + Fe3+ [periplasm] → ADP [cytosol] + Fe3+ [cytosol] + H+ [cytosol] + Phosphate [cytosol]
   Genes: FA04_RS29130 [WP_034798557_1] and FA04_RS01710 [WP_034801377_1] and WP_034801382.1

18. Mercury (Hg+2) ABC transporter (periplasm) (HG2abcpp)
   ATP [cytosol] + H2O [cytosol] + Hg2+ [cytosol] → ADP [cytosol] + H+ [cytosol] + Phosphate [cytosol] + Hg2+ [periplasm]
   Genes: FA04_RS18150 [WP_034805129_1]

19. Mercury (Hg+2) transport out via proton antiport (periplasm) (HG2t3pp)
   Hg2+ [cytosol] + H+ [periplasm] → H+ [cytosol] + Hg2+ [periplasm]
   Genes: WP_034788872.1

20. Magnesium (+2) transport in via diffusion (MG2tpp)
   Magnesium [periplasm] → Magnesium [cytosol]
   Genes: FA04_RS19385 [WP_034805161_1]

21. Magnesium (Mg+2) ABC transporter (ubtake, periplasm) (MG2uabcpp), EC 3.6.3.2
   ATP [cytosol] + H2O [cytosol] + Magnesium [periplasm] → ADP [cytosol] + H+ [cytosol] + Magnesium [cytosol] + Phosphate [cytosol]
   Genes: mgtE [WP_034796009_1] or FA04_RS27820 [WP_034803283_1]

22. Molybdate transport via ABC system (periplasm) (MOBDabcpp), EC 3.6.3.29
   ATP [cytosol] + H2O [cytosol] + Molybdate [periplasm] → ADP [cytosol] + H+ [cytosol] + Molybdate [cytosol] + Phosphate [cytosol]
   Genes: (modA [WP_034787129_1] and modB [WP_034787131_1] and modC [WP_034787133_1]) or (WP_034799702.1 and FA04_RS23045 [WP_064817028_1] and cysT [WP_064817029_1] and WP_082566559.1)

23. Sodium transport out via proton antiport (cytoplasm to periplasm) (NAt3pp)
   Sodium [cytosol] + H+ [periplasm] → H+ [cytosol] + Sodium [periplasm]
   Genes: FA04_RS00800 [WP_034797145_1] or FA04_RS26445 [WP_034805538_1]

24. Ammonia reversible transport (periplasm) (NH4tpp)
   Ammonium [periplasm] ⇌ Ammonium [cytosol]
   Genes: FA04_RS17000 [WP_034802768_1] (can also be spontaneous)

25. NO transport (diffusion) (NOtpp)
   Nitric oxide [periplasm] ⇌ Nitric oxide [cytosol]
   Genes: none (spontaneous)

26. O2 transport via diffusion (periplasm) (O2tpp)
   O2 [periplasm] ⇌ O2 [cytosol]
   Genes: none (spontaneous)

27. Phosphate reversible transport via symport (periplasm) (PIt2rpp)
   H+ [periplasm] + Phosphate [periplasm] ⇌ H+ [cytosol] + Phosphate [cytosol]
   Genes: FA04_RS18405 [WP_034804933_1]

28. Salmochelin S4 transport secretion periplasm (SALCHS4tex)
   H+ [periplasm] + Salmochelin-S4 [periplasm] → H+ [cytosol] + Salmochelin-S4 [extracellular space]

29. Sulfate transport via ABC system (periplasm) (SULabcpp), EC 3.6.3.25
   ATP [cytosol] + H2O [cytosol] + Sulfate [periplasm] → ADP [cytosol] + H+ [cytosol] + Phosphate [cytosol] + Sulfate [cytosol]
   Genes: (modA [WP_034787129_1] and modB [WP_034787131_1] and modC [WP_034787133_1]) or (WP_034799702.1 and FA04_RS23045 [WP_064817028_1] and cysT [WP_064817029_1] and WP_082566559.1)

30. Thiosulfate transport via ABC system (periplasm) (TSULabcpp), EC 3.6.3.25
   ATP [cytosol] + H2O [cytosol] + Thiosulfate [periplasm] → ADP [cytosol] + H+ [cytosol] + Phosphate [cytosol] + Thiosulfate [cytosol]
   Genes: WP_034799702.1 and FA04_RS23045 [WP_064817028_1] and cysT [WP_064817029_1] and WP_082566559.1

31. Cadmium (Cd+2) ABC transporter (periplasm) (CD2abcpp), EC 3.6.3.46
   ATP [cytosol] + Cadmium [cytosol] + H2O [cytosol] → ADP [cytosol] + H+ [cytosol] + Phosphate [cytosol] + Cadmium [periplasm]
   Genes: FA04_RS18150 [WP_034805129_1]

32. Cadmium (+2) transport in via permease (no H+) (CD2tpp)
   Cadmium [periplasm] → Cadmium [cytosol]

33. Cadmium (Cd+2) transport out via proton antiport (periplasm) (CD2t3pp)
   Cadmium [cytosol] + H+ [periplasm] → H+ [cytosol] + Cadmium [periplasm]
   Genes: WP_034788872.1 or FA04_RS04540 [WP_034803839_1]

34. Cobalt (Co+2) ABC transporter (periplasm) (COBALT2abcpp)
   ATP [cytosol] + Co2+ [cytosol] + H2O [cytosol] → ADP [cytosol] + H+ [cytosol] + Phosphate [cytosol] + Co2+ [periplasm]
   Genes: FA04_RS18150 [WP_034805129_1]

35. Cobalt transport in via permease (no H+) (COBALT2tpp)
   Co2+ [periplasm] → Co2+ [cytosol]
   Genes: FA04_RS19385 [WP_034805161_1]

36. Cobalt (Co+2) transport out via proton antiport (periplasm) (COBALT2t3pp)
   Co2+ [cytosol] + H+ [periplasm] → H+ [cytosol] + Co2+ [periplasm]
   Genes: WP_034788872.1 or FA04_RS04540 [WP_034803839_1]

37. Potassium transport in via proton symport (periplasm) (Kt2pp)
   H+ [periplasm] + Potassium [periplasm] → H+ [cytosol] + Potassium [cytosol]
   Genes: trkA [WP_034795767_1] or FA04_RS31910 [WP_034796384_1] or (trkA [WP_034795767_1] and FA04_RS24085 [WP_034798022_1])

38. Potassium transport out via proton antiport (periplasm) (Kt3pp)
   Potassium [cytosol] + H+ [periplasm] → H+ [cytosol] + Potassium [periplasm]
   Genes: FA04_RS00800 [WP_034797145_1] or FA04_RS02165 [WP_034800989_1] or FA04_RS26445 [WP_034805538_1]

39. Manganese (Mn+2) transport out via proton antiport (periplasm) (MN2t3pp)
   Mn2+ [cytosol] + H+ [periplasm] → H+ [cytosol] + Mn2+ [periplasm]
   Genes: WP_034788872.1 or FA04_RS04540 [WP_034803839_1]

40. Manganese Mn2 transport via ABC system periplasm (MNabc_1), EC 3.6.3.35
   ATP [cytosol] + H2O [cytosol] + Mn2+ [periplasm] → ADP [cytosol] + H+ [cytosol] + Mn2+ [cytosol] + Phosphate [cytosol]
   Genes: FA04_RS16440 [WP_034802475_1] and FA04_RS16445 [WP_034802478_1] and FA04_RS16450 [WP_034802481_1] and FA04_RS16455 [WP_034802483_1]

41. Nickle (Ni+2) ABC transporter (periplasm) (NI2abcpp), EC 3.6.3.24
   ATP [cytosol] + H2O [cytosol] + Nickel [cytosol] → ADP [cytosol] + H+ [cytosol] + Phosphate [cytosol] + Nickel [periplasm]
   Genes: FA04_RS18150 [WP_034805129_1]

42. Nickel (+2) transport in via permease (no H+) (NI2tpp)
   Nickel [periplasm] → Nickel [cytosol]
   Genes: FA04_RS19385 [WP_034805161_1]

43. Nickle (Ni+2) transport out via proton antiport (periplasm) (NI2t3pp)
   Nickel [cytosol] + H+ [periplasm] → H+ [cytosol] + Nickel [periplasm]
   Genes: WP_034788872.1 or FA04_RS04540 [WP_034803839_1]

44. Zinc (Zn+2) ABC transporter, efflux (periplasm) (ZN2abcpp), EC 3.6.3.5
   ATP [cytosol] + H2O [cytosol] + Zinc [cytosol] → ADP [cytosol] + H+ [cytosol] + Phosphate [cytosol] + Zinc [periplasm]
   Genes: FA04_RS18150 [WP_034805129_1]

45. Zinc (Zn+2) transport via ABC system (periplasm) (ZNabcpp), EC 3.6.3.5
   ATP [cytosol] + H2O [cytosol] + Zinc [periplasm] → ADP [cytosol] + H+ [cytosol] + Phosphate [cytosol] + Zinc [cytosol]
   Genes: znuA [WP_034788457_1] and FA04_RS08485 [WP_034788461_1] and znuB [WP_034788464_1]

46. Zinc (Zn+2) transport out via proton antiport (periplasm) (ZN2t3pp)
   Zinc [cytosol] + H+ [periplasm] → H+ [cytosol] + Zinc [periplasm]
   Genes: WP_034788872.1 or FA04_RS04540 [WP_034803839_1]

Genes: cax, FA04_RS00800, FA04_RS18150, WP_034788872.1, FA04_RS04540, FA04_RS19385, FA04_RS04615, FA04_RS08605, ssuD, FA04_RS16555, obgE, FA04_RS29130, FA04_RS01710, WP_034801382.1, trkA, FA04_RS31910, FA04_RS24085, FA04_RS02165, FA04_RS26445, mgtE, FA04_RS27820, FA04_RS16440, FA04_RS16445, FA04_RS16450, FA04_RS16455, modA, modB, modC, WP_034799702.1, FA04_RS23045, cysT, WP_082566559.1, FA04_RS17000, FA04_RS18405, znuA, FA04_RS08485, znuB